A KEGG organism pathway
Organism: Monodelphis domestica (gray short-tailed opossum) (Eukaryotes > Animals > Mammals > Didelphimorphia)
Projected from a reference pathway through KEGG orthologs, so not all of it need apply to this organism.

[Genes]
- DAG1 (100027899): dystroglycan 1 [K06265]
- TFRC (100015188): transferrin receptor [K06503]
- LAMP2 (100020274): lysosomal associated membrane protein 2 [K06528]
- LAMP1 (100022207): lysosomal associated membrane protein 1 [K06528]
- CD209 (100026844): CD209 molecule [K06563]
- 100026862: CD209 antigen-like protein [K06563]
- NRP2 (100017505): neuropilin 2 [K06819]
- MYH10 (100012731): myosin heavy chain 10 [K10352]
- MYH11 (100016741): myosin heavy chain 11 [K10352]
- MYH9 (100024892): myosin heavy chain 9 [K10352]
- PCDH9 (100009748): protocadherin 9 [K16498]
- PCDH7 (100009970): protocadherin 7 [K16498]
- PCDH20 (100010016): protocadherin 20 [K16498]
- PCDH11X (100022865): protocadherin-11 X-linked [K16498]
- PCDH1 (100027889): protocadherin 1 [K16498]

The pathway described above: Virion - Lassa virus and SFTS virus - Monodelphis domestica (gray short-tailed opossum)
KEGG pathway mdo03273
Class: Genetic Information Processing > Information processing in viruses
